L-phenylalanine biosynthesis in Xylophilus ampelinus

Class: Amino-acid biosynthesis. Proteins placed by automatic annotation (unreviewed entries).

Sub-pathway: phenylpyruvate from prephenate
Step 1 of 1: prephenate dehydratase (EC 4.2.1.51); chorismate mutase (EC 5.4.99.5). Genes: DFQ15_11262 (A0A318SXS1)
  prephenate + H(+) = 3-phenylpyruvate + CO2 + H2O [RHEA:21648]
  chorismate = prephenate [RHEA:13897]
